Hexose metabolism in Pachyramphus minor

Class: Carbohydrate metabolism. Proteins placed by automatic annotation (unreviewed entries).

Member: aldose 1-epimerase (EC 5.1.3.3). Genes: Galm (PACMIN_R06766, A0A7K5CY49)
  alpha-D-glucose = beta-D-glucose [RHEA:10264]
  alpha-D-galactose = beta-D-galactose [RHEA:28675]
Member: hexokinase (EC 2.7.1.1); glucokinase (EC 2.7.1.2). Genes: Hk2_1 (PACMIN_R03639, A0A7K5D0F6)
  D-glucose + ATP = D-glucose 6-phosphate + ADP + H(+) [RHEA:17825]
  a D-hexose + ATP = a D-hexose 6-phosphate + ADP + H(+) [RHEA:22740]
Member: hexokinase (EC 2.7.1.1); glucokinase (EC 2.7.1.2). Genes: Hk2_0 (PACMIN_R11171, A0A7K5CXV7), Hk1 (PACMIN_R06234, A0A7K5D9I8)
  D-glucose + ATP = D-glucose 6-phosphate + ADP + H(+) [RHEA:17825]
  a D-hexose + ATP = a D-hexose 6-phosphate + ADP + H(+) [RHEA:22740]
  D-fructose + ATP = D-fructose 6-phosphate + ADP + H(+) [RHEA:16125]
Member: hexokinase (EC 2.7.1.1); glucokinase (EC 2.7.1.2). Genes: Gck (PACMIN_R14097, A0A7K5CXR2)
  D-glucose + ATP = D-glucose 6-phosphate + ADP + H(+) [RHEA:17825]
  a D-hexose + ATP = a D-hexose 6-phosphate + ADP + H(+) [RHEA:22740]
  D-fructose + ATP = D-fructose 6-phosphate + ADP + H(+) [RHEA:16125]
  D-mannose + ATP = D-mannose 6-phosphate + ADP + H(+) [RHEA:11028]
